Organism: Punica granatum
Source: MapMan bin assignment (PLAZA 5.0)

Genes assigned to this bin (1):
- PGR102G3331

MapMan bin: Protein biosynthesis > mRNA quality control > NMD Nonsense-Mediated Decay > effector protein (SMG7)
Identifier: 17.3.2.6
Parent bin: Protein biosynthesis > mRNA quality control > NMD Nonsense-Mediated Decay
